MapMan bin: Protein homeostasis > ubiquitin-proteasome system > ubiquitin-fold protein conjugation > Cullin-based ubiquitylation complexes > SKP1-CUL1-FBX (SCF) E3 ubiquitin ligase complexes > F-BOX substrate adaptor activities > substrate adaptor (FBX)
Species: Sorghum bicolor
Database: MapMan bin assignment (PLAZA 5.0)
Identifier: 19.2.2.8.1.4.3
Parent bin: Protein homeostasis > ubiquitin-proteasome system > ubiquitin-fold protein conjugation > Cullin-based ubiquitylation complexes > SKP1-CUL1-FBX (SCF) E3 ubiquitin ligase complexes > F-BOX substrate adaptor activities

Genes assigned to this bin (41):
- LOC110431307 (F-box protein SKIP31)
- LOC110435120 (F-box/kelch-repeat protein At3g61590-like)
- LOC110436572 (F-box protein At1g47056-like)
- LOC8054901 (F-box protein At4g18380)
- LOC8055280 (F-box protein At5g46170)
- LOC8056333 (F-box protein At1g61340)
- LOC8057434 (F-box protein FBW2)
- LOC8058475 (F-box protein SKP2A)
- LOC8058947 (F-box/LRR-repeat protein At1g67190)
- LOC8061806 (F-box/kelch-repeat protein At3g61590)
- LOC8062474 (F-box/LRR-repeat protein 17)
- LOC8063136 (F-box protein SKP2A)
- LOC8063698 (F-box protein At1g10780)
- LOC8063875 (F-box protein At1g47056)
- LOC8064383 (F-box protein SKIP16)
- LOC8064872 (F-box protein At4g35930)
- LOC8066207 (F-box protein FBW2)
- LOC8066285 (F-box protein At5g39250)
- LOC8067011 (F-box protein At-B)
- LOC8067488 (F-box protein At5g46170)
- LOC8067972 (F-box protein SKIP1)
- LOC8068217 (F-box/kelch-repeat protein SKIP4)
- LOC8070292 (F-box/kelch-repeat protein At5g15710)
- LOC8072254 (F-box protein SKIP5)
- LOC8072705 (uncharacterized LOC8072705)
- LOC8076147 (F-box protein At5g67140)
- LOC8076647 (F-box/LRR-repeat protein 17)
- LOC8077034 (F-box protein At4g18380)
- LOC8078119 (F-box protein At2g32560)
- LOC8079263 (F-box protein At4g18380)
- LOC8080298 (F-box protein 7)
- LOC8082413 (F-box protein At2g26850)
- LOC8083528 (F-box protein At1g10780)
- LOC8083603 (uncharacterized LOC8083603)
- LOC8083700 (F-box protein At5g46170)
- LOC8084433 (F-box protein At5g52880)
- LOC8085253 (F-box protein SKIP22)
- LOC8085666 (F-box/LRR-repeat protein 10)
- LOC8086084 (F-box/kelch-repeat protein At1g51550)
- Sobic.001G272100
- Sobic.008G042000
